Tricarboxylic acid cycle in Natrinema versiforme JCM 10478

Class: Carbohydrate metabolism. Proteins placed by automatic annotation (unreviewed entries).

Sub-pathway: (S)-malate from fumarate
Step 1 of 1: fumarate hydratase (EC 4.2.1.2). Genes: fumC (C489_05308, L9Y5J5)
  (S)-malate = fumarate + H2O [RHEA:12460]

Sub-pathway: isocitrate from oxaloacetate
Step 1 of 2: citrate synthase (unknown stereospecificity) (EC 2.3.3.16); citrate (Si)-synthase (EC 2.3.3.1). Genes: C489_08660 (L9Y2Y6)
  oxaloacetate + acetyl-CoA + H2O = citrate + CoA + H(+) [RHEA:16845]

Sub-pathway: succinate from succinyl-CoA (ligase route)
Step 1 of 1: succinate--CoA ligase (ADP-forming) (EC 6.2.1.5); succinate--CoA ligase (GDP-forming) (EC 6.2.1.4). Genes: sucD (C489_12819, L9XXJ0), sucC (C489_12814, L9Y110)
  succinate + ATP + CoA = succinyl-CoA + ADP + phosphate [RHEA:17661]
  GTP + succinate + CoA = succinyl-CoA + GDP + phosphate [RHEA:22120]
